Protein homeostasis > autophagy > nucleation complexes > complex-I component ATG14
Allium sativum, MapMan bin assignment (PLAZA 5.0)

Identifier: 19.3.2.5
Parent bin: Protein homeostasis > autophagy > nucleation complexes

Genes assigned to this bin (2):
- Asa2G04383
- Asa4G02273
